EMBL GEMs Corynebacterium lubricantis DSM 45231: Carbohydrates and related molecules
Organism: Corynebacterium lubricantis DSM 45231
9 reactions and 6 genes.
The model file names no subsystems; reactions are grouped by the subsystem or pathway that their identifiers have in BiGG, VMH, KEGG or MetaCyc, so a group may be only a fragment of its pathway.

1. Aldehyde dehydrogenase  propanal  NAD (ALDD3)
   H2O + NAD+ + Propanal => 2 H+ + NADH + Propionate (n-C3:0)  (cytosol)
   Genes: WP_018296244.1 or WP_018296266.1

2. Aldehyde dehydrogenase  aminoacetaldehyde  NAD (ALDD31_1)
   H2O + NAD+ + Aminoacetaldehyde => Glycine + H+ + NADH  (cytosol)
   Genes: WP_018296244.1 or WP_018296266.1

3. Aldehyde dehydrogenase  hexanal  NAD (ALDD6), EC 1.2.1.3, 1.2.1.36, 1.2.1.48
   H2O + NAD+ + Hexanal => 2 H+ + Hexanoate (n-C6:0) + NADH  (cytosol)
   Genes: WP_018296244.1 or WP_018296266.1

4. Arabinose reductase (ARABRr), EC 1.1.1.2, 1.1.1.21
   L-Arabinose + H+ + NADPH <=> NADP+ + L Arabinitol  (cytosol)
   Genes: WP_018296855.1

5. Beta glucosidase  cellobiose (BG_CELLB), EC 3.2.1.21, 3.2.1.74
   H2O + Cellobiose => 2 D-Glucose  (extracellular space)
   Genes: WP_018296305.1

6. Beta glucosidase  methyl alpha D glucoside (BG_MADG), EC 3.2.1.21
   H2O + Alpha Methyl D glucoside => D-Glucose + Methanol  (extracellular space)
   Genes: WP_018296305.1

7. Beta glucosidase (BG_MBDG), EC 3.2.1.21
   H2O + Beta Methylglucoside => D-Glucose + Methanol  (extracellular space)
   Genes: WP_018296305.1

8. Gluconokinase (GNKr), EC 2.7.1.12
   ATP + D Gluconate => 6-Phospho-D-gluconate + ADP + H+  (cytosol)
   Genes: WP_018296816.1

9. Salicin 6 phosphate glucohydrolase (S6PG), EC 3.2.1.86
   H2O + Salicin 6-phosphate => D-Glucose 6-phosphate + 2 Hydroxymethyl phenol  (cytosol)
   Genes: WP_018296984.1